Pyrimidine metabolism in Trichococcus ilyis
Subsystem of EMBL GEMs Trichococcus ilyis, a genome-scale metabolic model of Trichococcus ilyis. It holds 4 reactions and 5 genes.
The model file names no subsystems; reactions are grouped by the subsystem or pathway that their identifiers have in BiGG, VMH, KEGG or MetaCyc, so a group may be only a fragment of its pathway.

1. DCMP deaminase, EC 3.5.4.12
   DCMP + H+ + H2O ⇌ DUMP + Ammonium  (cytosol)
   Genes: WP_068623635.1

2. Pyrimidine-nucleoside phosphorylase (cytosine), EC 2.4.2.2
   Cytosine + Alpha-D-Ribose 1-phosphate → Cytidine + Phosphate  (cytosol)
   Genes: WP_068621328.1

3. ITP:cytidine 5'-phosphotransferase, EC 2.7.1.48
   Cytidine + ITP → CMP + H+ + IDP  (cytosol)
   Genes: WP_068623717.1

4. Uridine kinase (ITP:Uridine), EC 2.7.1.48
   ITP + Uridine → H+ + IDP + UMP  (cytosol)
   Genes: WP_068620400.1 or WP_068623358.1 or WP_068623717.1

Genes: WP_068623635.1, WP_068623717.1, WP_068621328.1, WP_068620400.1, WP_068623358.1